AMP biosynthesis via salvage pathway in Kushneria avicenniae

Class: Purine metabolism. Proteins placed by automatic annotation (unreviewed entries).

Sub-pathway: AMP from ADP
Step 1 of 1: adenylate kinase (EC 2.7.4.3). Genes: adk (SAMN05421848_2010, A0A1I1KJB2)
  AMP + ATP = 2 ADP [RHEA:12973]

Sub-pathway: AMP from adenine
Step 1 of 1: adenine phosphoribosyltransferase (EC 2.4.2.7). Genes: apt (SAMN05421848_3270, A0A1I1N929)
  AMP + diphosphate = 5-phospho-alpha-D-ribose 1-diphosphate + adenine [RHEA:16609]
